A KEGG organism pathway
Organism: Mycobacterium kiyosense (Prokaryotes > Bacteria > Actinomycetota > Mycobacterium)
The steps and any description are KEGG's general ones. This genome's genes are matched to them by orthology.
Only part of this genome's gene assignments is listed here.

[Genes]
* dnaE (IWGMT90018_33970): DNA polymerase III subunit alpha [K02337; EC 2.7.7.7]
* dnaN (IWGMT90018_00020): DNA polymerase III subunit beta [K02338; EC 2.7.7.7]
* IWGMT90018_20750: hypothetical protein [K02340; EC 2.7.7.7]
* IWGMT90018_58460: hypothetical protein [K02341; EC 2.7.7.7]
* IWGMT90018_24960: hypothetical protein [K02342; EC 2.7.7.7]
* dnaQ (IWGMT90018_59840): DNA polymerase III subunit epsilon [K02342; EC 2.7.7.7]
* IWGMT90018_59930: hypothetical protein [K02343; EC 2.7.7.7]
* xseA (IWGMT90018_50160): exodeoxyribonuclease 7 large subunit [K03601; EC 3.1.11.6]
* xseB (IWGMT90018_50170): exodeoxyribonuclease 7 small subunit [K03602; EC 3.1.11.6]
* IWGMT90018_14060: hypothetical protein [K03657; EC 5.6.2.4]
* uvrD2 (IWGMT90018_14110): ATP-dependent DNA helicase UvrD2 [K03657; EC 5.6.2.4]
* uvrD1 (IWGMT90018_52520): ATP-dependent DNA helicase UvrD1 [K03657; EC 5.6.2.4]

Name of this pathway: Mismatch repair - Mycobacterium kiyosense
KEGG pathway mky03430
Class: Genetic Information Processing > Replication and repair
